A6K2Q7
Organism: Rattus norvegicus (translated from human by orthology)
Evidence: text mining, prediction, high-throughput screens or automatic expansion of pathway diagrams; not curated as such by hand
Identifier: A6K2Q7

Text-mined or predicted regulation:
- Fos (Protein c-Fos) regulates transcription of A6K2Q7 [ENCODE-proximal, PAZAR, DoRothEA confidence D; PMID 20139302]
- Transcription factors without a cited paper, each regulates transcription of A6K2Q7: A0A8I5ZMQ8, A6KC47, Esr1, Ets1, Foxa1, Gata3 [PAZAR, DoRothEA confidence D]; Cebpz, Irf3, Snapc4 [ReMap, DoRothEA confidence D]; E2f4 [HOCOMOCO, PAZAR, DoRothEA confidence C]; Egr1, Tfap2c [JASPAR, PAZAR, DoRothEA confidence C]; Nfya, Nfyb, Sp1 [ENCODE-proximal]